GMP biosynthesis in Maudiozyma saulgeensis

Class: Purine metabolism. Proteins placed by automatic annotation (unreviewed entries).

Sub-pathway: GMP from XMP (L-Gln route)
Step 1 of 1: GMP synthase (glutamine-hydrolyzing) (EC 6.3.5.2). Genes: KASA_0N05390G (A0A1X7R4N1)
  XMP + L-glutamine + ATP + H2O = GMP + L-glutamate + AMP + diphosphate + 2 H(+) [RHEA:11680]
